GMP biosynthesis in Siculibacillus lacustris

Class: Purine metabolism. Proteins placed by automatic annotation (unreviewed entries).

Sub-pathway: GMP from XMP (L-Gln route)
Step 1 of 1: GMP synthase (glutamine-hydrolyzing) (EC 6.3.5.2). Genes: guaA (EYW49_06060, A0A4Q9VVM8)
  XMP + L-glutamine + ATP + H2O = GMP + L-glutamate + AMP + diphosphate + 2 H(+) [RHEA:11680]
